Bradyrhizobium sp. NL2

Carbohydrate-active enzymes of this genome, by CAZy family (locus or protein name [GenBank protein]).
Taxonomy ID: 3082951
Lineage: cellular organisms; Bacteria; Pseudomonadati; Pseudomonadota; Alphaproteobacteria; Hyphomicrobiales; Nitrobacteraceae; Bradyrhizobium; unclassified Bradyrhizobium
Glycoside Hydrolases (GH) in 47 proteins; GlycosylTransferases (GT) in 62 proteins; Carbohydrate Esterases (CE) in 11 proteins; Carbohydrate-Binding Modules (CBM) in 6 proteins

GH1 (2): R4T50_40455 [XAE67482.1]; R4T50_30290 [XAE65584.1]
GH3 (2): R4T50_23200 (NagZ) [XAE64252.1]; R4T50_39395 [XAE67285.1]
GH5 (1): R4T50_15980 [XAE70971.1]
GH10 (1): R4T50_10090 [XAE69859.1]
GH12 (2): R4T50_07590 [XAE69451.1]; R4T50_08845 [XAE69651.1]
GH13 (5): R4T50_43185 [XAE67994.1]; R4T50_34610 (TreY) [XAE66380.1]; R4T50_34590 (TreS) [XAE66376.1]; R4T50_34585 [XAE66375.1]; R4T50_43180 [XAE67993.1]
GH15 (2): R4T50_02835 [XAE68595.1]; R4T50_34575 [XAE66373.1]
GH16 (1): R4T50_40460 [XAE67483.1]
GH17 (1): R4T50_22650 [XAE64149.1]
GH17+GT2 (1): R4T50_22660 [XAE64151.1]
GH23 (8): R4T50_25145 [XAE64611.1]; R4T50_03945 [XAE68807.1]; R4T50_24800 [XAE64546.1]; R4T50_23305 [XAE64271.1]; R4T50_12760 [XAE70364.1]; R4T50_26795 [XAE64919.1]; R4T50_32730 [XAE66021.1]; R4T50_33980 [XAE66258.1]
GH28 (1): R4T50_08965 [XAE69669.1]
GH33 (1): R4T50_12675 [XAE70349.1]
GH39 (1): R4T50_10815 [XAE70000.1]
GH77 (1): R4T50_34580 (MalQ) [XAE66374.1]
GH79 (1): R4T50_34815 [XAE66419.1]
GH102 (1): R4T50_01125 [XAE68281.1]
GH103 (7): R4T50_34165 [XAE66294.1]; R4T50_20885 [XAE71898.1]; R4T50_18125 [XAE71378.1]; R4T50_37960 [XAE67007.1]; R4T50_06755 [XAE69308.1]; R4T50_11175 [XAE70067.1]; R4T50_23020 [XAE64220.1]
GH130 (1): R4T50_32505 [XAE65981.1]
GH172 (1): R4T50_18105 [XAE71374.1]
GH176 (1): R4T50_13020 [XAE70411.1]
GHnc (2): R4T50_35890 [XAE66618.1]; R4T50_35145 [XAE66479.1]
GT1 (2): R4T50_15570 (fragment) [XAE70889.1]; R4T50_12585 [XAE70331.1]
GT2 (16): R4T50_42775 [XAE67914.1]; R4T50_31835 [XAE65869.1]; R4T50_12485 [XAE70313.1]; R4T50_38955 [XAE67201.1]; R4T50_11180 [XAE70068.1]; R4T50_11255 [XAE70083.1]; R4T50_27470 [XAE65047.1]; R4T50_16440 [XAE71060.1]; R4T50_39180 [XAE72166.1]; R4T50_39185 [XAE67244.1]; R4T50_29410 [XAE65420.1]; R4T50_21315 [XAE63893.1]; R4T50_29290 [XAE65396.1]; R4T50_09080 (NodC) [XAE69689.1]; R4T50_28060 [XAE65162.1]; R4T50_42755 [XAE67910.1]
GT4 (19): R4T50_32140 [XAE65923.1]; R4T50_10805 [XAE69998.1]; R4T50_10795 [XAE69996.1]; R4T50_33890 [XAE66240.1]; R4T50_10830 [XAE70003.1]; R4T50_32830 [XAE66038.1]; R4T50_29065 [XAE65352.1]; R4T50_20550 [XAE71835.1]; R4T50_32510 [XAE65982.1]; R4T50_16375 [XAE71047.1]; R4T50_13010 [XAE70409.1]; R4T50_15955 [XAE70966.1]; R4T50_29450 [XAE65428.1]; R4T50_24430 [XAE64476.1]; R4T50_10810 [XAE69999.1]; R4T50_28905 [XAE65321.1]; R4T50_37730 [XAE66967.1]; R4T50_10835 [XAE70004.1]; R4T50_20540 [XAE71833.1]
GT5 (2): R4T50_13140 (GlgA) [XAE70434.1]; R4T50_32935 (GlgA) [XAE66059.1]
GT9 (1): R4T50_29055 (WaaF) [XAE65350.1]
GT19 (1): R4T50_23695 (LpxB) [XAE64343.1]
GT20 (1): R4T50_02755 [XAE68581.1]
GT23 (1): R4T50_09110 [XAE69694.1]
GT26 (1): R4T50_39200 [XAE67247.1]
GT28 (1): R4T50_33710 (MurG) [XAE66206.1]
GT30 (1): R4T50_38885 [XAE67187.1]
GT32 (1): R4T50_01850 [XAE68415.1]
GT35 (1): R4T50_04940 [XAE68965.1]
GT39 (1): R4T50_11005 [XAE70034.1]
GT51 (5): R4T50_14815 [XAE70750.1]; R4T50_20500 [XAE71825.1]; R4T50_42945 (MtgA) [XAE67948.1]; R4T50_21300 (PbpC) [XAE63890.1]; R4T50_43130 [XAE67984.1]
GT119 (1): R4T50_33715 (FtsW) [XAE66207.1]
GT121 (2): R4T50_33800 [XAE66223.1]; R4T50_29040 [XAE72081.1]
GTnc (4): R4T50_29400 (PseG) [XAE65418.1]; R4T50_29030 [XAE65346.1]; R4T50_29405 [XAE65419.1]; R4T50_11565 [XAE70136.1]
CE4 (8): R4T50_09075 (NodB) [XAE69688.1]; R4T50_30205 (PuuE) [XAE65567.1]; R4T50_25305 [XAE64640.1]; R4T50_39890 [XAE67379.1]; R4T50_04015 (fragment) [XAE68819.1]; R4T50_19760 [XAE71687.1]; R4T50_01520 [XAE68352.1]; R4T50_25310 [XAE64641.1]
CE8 (1): R4T50_08970 [XAE69670.1]
CE9 (1): R4T50_31450 [XAE65800.1]
CE11 (1): R4T50_33675 (LpxC) [XAE66199.1]
CBM48+GH13 (3): R4T50_34605 (TreZ) [XAE66379.1]; R4T50_34600 (GlgX) [XAE66378.1]; R4T50_34595 (GlgB) [XAE66377.1]
CBM50 (1): R4T50_02600 [XAE68552.1]
CBM50+CBM50 (1): R4T50_23145 [XAE64241.1]
CBMnc (1): R4T50_39090 [XAE67228.1]